Path2Models BMID000000141456: Glyoxylate and dicarboxylate metabolism
Organism: Aspergillus clavatus (strain ATCC 1007 / CBS 513.65 / DSM 816 / NCTC 3887 / NRRL 1)
19 reactions and 36 genes.
The model assigns no subsystems; reactions are grouped by the KEGG pathway of their KEGG reaction, so a group may be only a fragment of its pathway. Arrows are two-way because the pipeline did not curate directions.

1. isocitrate hydro-lyase (cis-aconitate-forming), EC 4.2.1.3
   H2O + cis-aconitate(3-) ⇌ isocitrate(3-)  (intracellular)
   Genes: ACLA_027760 or acoA [ACLA_086180]
   KEGG R01900

2. isocitrate glyoxylate-lyase (succinate-forming), EC 4.1.3.1
   isocitrate(3-) ⇌ succinate(2-) + glyoxylate  (intracellular)
   Genes: ACLA_052480 or ACLA_097560
   KEGG R00479

3. L-Serine:glyoxylate aminotransferase, EC 2.6.1.45
   L-serine + glyoxylate ⇌ glycine + 3-hydroxypyruvate  (intracellular)
   Genes: ACLA_026030 or ACLA_037240 or ACLA_079780
   KEGG R00588

4. 5,10-Methylenetetrahydrofolate:glycine hydroxymethyltransferase, EC 2.1.2.1
   (6R)-5,10-methylenetetrahydrofolate + H2O + glycine ⇌ L-serine + (6S)-5,6,7,8-tetrahydrofolate  (intracellular)
   Genes: ACLA_037240 or ACLA_079780 or ACLA_024730
   KEGG R00945

5. 10-Formyltetrahydrofolate amidohydrolase, EC 3.5.1.10
   H2O + 10-formyltetrahydrofolate(2-) ⇌ H(+) + formate + (6S)-5,6,7,8-tetrahydrofolate  (intracellular)
   Genes: ACLA_085270
   KEGG R00944

6. Formamide amidohydrolase, EC 3.5.1.49
   formamide + H2O ⇌ NH4(+) + formate  (intracellular)
   Genes: ACLA_092800
   KEGG R00524

7. Formate:NAD+ oxidoreductase, EC 1.2.1.2
   formate + NAD(+) ⇌ NADH(2-) + CO(2)  (intracellular)
   Genes: fdh [ACLA_095620]
   KEGG R00519

8. glycine synthase, EC 1.4.4.2, 1.8.1.4, 2.1.2.10
   glycine + (6S)-5,6,7,8-tetrahydrofolate + NAD(+) ⇌ NADH(2-) + CO(2) + NH4(+) + (6R)-5,10-methylenetetrahydrofolate  (intracellular)
   Genes: ACLA_023490 or ACLA_024730
   KEGG R01221

9. (S)-malate:NAD+ oxidoreductase, EC 1.1.1.299, 1.1.1.37, 1.1.1.38
   H(+) + NADH(2-) + oxaloacetate ⇌ NAD(+) + (S)-malate  (intracellular)
   Genes: ACLA_007430 or ACLA_095320
   KEGG R00342

10. acetyl-CoA:glyoxylate C-acetyltransferase (thioester-hydrolysing, carboxymethyl-forming), EC 2.3.3.9, 4.1.3.2
   H2O + acetyl-CoA(4-) + glyoxylate ⇌ H(+) + CoA + (S)-malate  (intracellular)
   Genes: ACLA_097020
   KEGG R00472

11. L-Glutamate:ammonia ligase (ADP-forming), EC 6.3.1.2
   H(+) + L-glutamine zwitterion + ADP + phosphate ⇌ NH4(+) + ATP + L-glutamate  (intracellular)
   Genes: glnA [ACLA_052100] or ACLA_097030
   KEGG R00253

12. Glycine:2-oxoglutarate aminotransferase, EC 2.6.1.4, 2.6.1.44
   2-oxoglutarate + glycine ⇌ glyoxylate + L-glutamate  (intracellular)
   Genes: ACLA_026030 or ACLA_014370
   KEGG R00372

13. citrate hydro-lyase (cis-aconitate-forming), EC 4.2.1.3, 4.2.1.4
   H2O + cis-aconitate(3-) ⇌ citrate  (intracellular)
   Genes: ACLA_027760 or acoA [ACLA_086180]
   KEGG R01325

14. acetyl-CoA:oxaloacetate C-acetyltransferase (thioester-hydrolysing), EC 2.3.3.1, 2.3.3.3, 4.1.3.7
   H2O + acetyl-CoA(4-) + oxaloacetate ⇌ H(+) + CoA + citrate  (intracellular)
   Genes: cit1 [ACLA_000930] or ACLA_074260 or mcsA [ACLA_096950] or ACLA_084380 or aclA [ACLA_084390]
   KEGG R00351

15. Acetyl-CoA:acetyl-CoA C-acetyltransferase, EC 2.3.1.16, 2.3.1.9
   CoA + acetoacetyl-CoA(4-) ⇌ 2 acetyl-CoA(4-)  (intracellular)
   Genes: erg10B [ACLA_057330] or ACLA_087310
   KEGG R00238

16. ATP:(R)-glycerate 3-phosphotransferase, EC 2.7.1.31
   H(+) + 3-phospho-D-glycerate + ADP ⇌ D-glycerate + ATP  (intracellular)
   Genes: ACLA_054550
   KEGG R01514

17. 2-Phosphoglycolate phosphohydrolase, EC 3.1.3.18
   H2O + 2-phosphonatoglycolate(3-) ⇌ glycolate + phosphate  (intracellular)
   Genes: ACLA_066990 or ACLA_076230 or ACLA_087740
   KEGG R01334

18. D-Ribulose 1,5-bisphosphate oxygenase, EC 4.1.1.-, 4.1.1.39
   2 H(+) + 3-phospho-D-glycerate + 2-phosphonatoglycolate(3-) ⇌ D-ribulose 1,5-bisphosphate(4-) + dioxygen  (intracellular)
   Genes: ACLA_027460 or ACLA_087150
   KEGG R03140

19. hydrogen-peroxide:hydrogen-peroxide oxidoreductase, EC 1.11.1.21, 1.11.1.6
   2 H2O + dioxygen ⇌ 2 hydrogen peroxide  (intracellular)
   Genes: ACLA_054250 or cat1 [ACLA_062020] or ACLA_077960 or catA [ACLA_096710] or ACLA_099100
   KEGG R00009